# Lysine degradation - Dickeya fangzhongdai DSM 101947
KEGG pathway dfn00310
Organism: Dickeya fangzhongdai DSM 101947 (Prokaryotes > Bacteria > Enterobacteria > Dickeya)
Derived from the reference map by orthology, which does not show that the pathway is active here.
Class: Metabolism > Amino acid metabolism

[Reactions]
* 5-Oxopentanoate <=> Glutarate. 5-Oxopentanoate + NAD+ + H2O <=> Glutarate + NADH + H+ (R02401, EC 1.2.1.20). Catalysed by succinate-semialdehyde dehydrogenase / glutarate-semialdehyde dehydrogenase: gabD (CVE23_12415), CVE23_15270.
* Crotonoyl-CoA => (S)-3-Hydroxybutanoyl-CoA. (S)-3-Hydroxybutanoyl-CoA <=> Crotonoyl-CoA + H2O (R03026, EC 4.2.1.17). Catalysed by 3-hydroxyacyl-CoA dehydrogenase / enoyl-CoA hydratase / 3-hydroxybutyryl-CoA epimerase: CVE23_15005; 3-hydroxyacyl-CoA dehydrogenase / enoyl-CoA hydratase / 3-hydroxybutyryl-CoA epimerase / enoyl-CoA isomerase: CVE23_01060.
* (S)-3-Hydroxybutanoyl-CoA <=> Acetoacetyl-CoA. (S)-3-Hydroxybutanoyl-CoA + NAD+ <=> Acetoacetyl-CoA + NADH + H+ (R01975, EC 1.1.1.35). Catalysed by 3-hydroxyacyl-CoA dehydrogenase / enoyl-CoA hydratase / 3-hydroxybutyryl-CoA epimerase: CVE23_15005; 3-hydroxyacyl-CoA dehydrogenase / enoyl-CoA hydratase / 3-hydroxybutyryl-CoA epimerase / enoyl-CoA isomerase: CVE23_01060.
* L-Lysine <=> D-Lysine (R00460, EC 5.1.1.10). Catalysed by amino-acid racemase: CVE23_06505.
* (R)-2-Hydroxyglutarate <=> 2-Oxoglutarate (R13036, EC 1.1.-.-). Catalysed by (R)-2-hydroxyglutarate dehydrogenase: CVE23_13530.
* [Dihydrolipoyllysine-residue succinyltransferase] S-glutaryldihydrolipoyllysine => Glutaryl-CoA. Glutaryl-CoA + Enzyme N6-(dihydrolipoyl)lysine <=> CoA + [Dihydrolipoyllysine-residue succinyltransferase] S-glutaryldihydrolipoyllysine (R02571, EC 2.3.1.61). Catalysed by 2-oxoglutarate dehydrogenase E2 component (dihydrolipoamide succinyltransferase): CVE23_06875.
* Enzyme N6-(dihydrolipoyl)lysine => Enzyme N6-(lipoyl)lysine. Enzyme N6-(dihydrolipoyl)lysine + NAD+ <=> Enzyme N6-(lipoyl)lysine + NADH + H+ (R07618, EC 1.8.1.4). Catalysed by dihydrolipoyl dehydrogenase: lpdA (CVE23_18730).
* Cadaverine => 5-Aminopentanal. Cadaverine + 2-Oxoglutarate <=> 5-Aminopentanal + L-Glutamate (R12214, EC 2.6.1.82). Catalysed by putrescine aminotransferase: CVE23_04190, ygjG (CVE23_08260).
* 5-Aminopentanal => 5-Aminopentanoate. 5-Aminopentanal + NAD+ + H2O <=> 5-Aminopentanoate + NADH + H+ (R12215, EC 1.2.1.19). Catalysed by aminobutyraldehyde dehydrogenase: patD (CVE23_08255).
* L-Lysine <=> (3S)-3,6-Diaminohexanoate (R00461, EC 5.4.3.2). Catalysed by lysine 2,3-aminomutase: CVE23_00115.
* D-Lysine <=> 6-Amino-2-oxohexanoate. D-Lysine + 2-Oxo acid <=> 6-Amino-2-oxohexanoate + D-Amino acid (R02851, EC 2.6.1.21). Catalysed by D-alanine transaminase: CVE23_07620, CVE23_15250.

[Compounds on the reference map, across all species]
Acetyl-CoA; 2-Oxoglutarate; Glycine; Succinate; L-Lysine; Thiamin diphosphate; Butanoyl-CoA; Acetoacetate; 2-Oxoadipate; Acetoacetyl-CoA; L-Pipecolate; 5-Aminopentanoate; N6-(L-1,3-Dicarboxypropyl)-L-lysine; (S)-2,3,4,5-Tetrahydropyridine-2-carboxylate; Carnitine; Glutarate; Glutaryl-CoA; D-Lysine; Crotonoyl-CoA; L-2-Aminoadipate; 5-Aminopentanamide; (R)-2-Hydroxyglutarate; (3S)-3,6-Diaminohexanoate; (S)-3-Hydroxybutanoyl-CoA; 4-Trimethylammoniobutanal; 4-Trimethylammoniobutanoate; (3S,5S)-3,5-Diaminohexanoate; Procollagen 5-hydroxy-L-lysine; (3S)-3-Hydroxy-N6,N6,N6-trimethyl-L-lysine; Cadaverine; Protein lysine; N6-Acetyl-L-lysine; 5-Acetamidopentanoate; (S)-2-Hydroxyglutarate; 6-Amino-2-oxohexanoate; 5-Oxopentanoate; 5-Phosphooxy-L-lysine; (S)-5-Amino-3-oxohexanoic acid; N6,N6,N6-Trimethyl-L-lysine; D-Lysopine; L-2-Aminoadipate 6-semialdehyde; Delta1-Piperideine-2-carboxylate; 5-(D-Galactosyloxy)-L-lysine-procollagen; (2R,5S)-2,5-Diaminohexanoate; L-3-Aminobutyryl-CoA; Protein N6-methyl-L-lysine; Protein N6,N6-dimethyl-L-lysine; Protein N6,N6,N6-trimethyl-L-lysine; 6-Acetamido-2-oxohexanoate; 2-Amino-5-oxohexanoate; [Dihydrolipoyllysine-residue succinyltransferase] S-glutaryldihydrolipoyllysine; 5-Aminopentanal; Enzyme N6-(lipoyl)lysine; Enzyme N6-(dihydrolipoyl)lysine; L-Hydroxylysine; 4-Carboxy-1-hydroxybutyryl-ThPP

[Related pathways]
* Citrate cycle (TCA cycle); Lysine biosynthesis; Biotin metabolism
